Pathway: alpha-Linolenic acid metabolism - Pseudomonas hormoni
KEGG pathway phom00592
Organism: Pseudomonas hormoni (Prokaryotes > Bacteria > other Gammaproteobacteria > Pseudomonas)
The steps and any description are KEGG's general ones. This genome's genes are matched to them by orthology.
Only part of this genome's gene assignments is listed here.
Class: Metabolism > Lipid metabolism

[Reactions]
3-Oxo-OPC8-CoA => OPC6-CoA. OPC6-CoA + Acetyl-CoA <=> CoA + 3-Oxo-OPC8-CoA (R07891, EC 2.3.1.16). Catalysed by acetyl-CoA acyltransferase: fadA (KJF94_06280), KJF94_18000.
3-Oxo-OPC6-CoA => OPC4-CoA. OPC4-CoA + Acetyl-CoA <=> CoA + 3-Oxo-OPC6-CoA (R07895, EC 2.3.1.16). Catalysed by acetyl-CoA acyltransferase: fadA, KJF94_18000.
3-Oxo-OPC4-CoA => (+)-7-Isojasmonic acid CoA. (+)-7-Isojasmonic acid CoA + Acetyl-CoA <=> CoA + 3-Oxo-OPC4-CoA (R07899, EC 2.3.1.16). Catalysed by acetyl-CoA acyltransferase: fadA, KJF94_18000.
